Fatty acid biosynthesis in Longibacter salinarum

Class: Lipid metabolism. Proteins placed by automatic annotation (unreviewed entries).

Member: beta-ketoacyl-[acyl-carrier-protein] synthase III (EC 2.3.1.180). Genes: fabH (CRI94_13515, A0A2A8CVL1), fabH (CRI94_05825, A0A2A8D0Q2)
  malonyl-[ACP] + acetyl-CoA + H(+) = 3-oxobutanoyl-[ACP] + CO2 + CoA [RHEA:12080]
Member: 3-oxoacyl-[acyl-carrier-protein] reductase (EC 1.1.1.100). Genes: CRI94_14570 (A0A2A8CUN6), fabG (CRI94_13500, A0A2A8CVB2)
  a (3R)-hydroxyacyl-[ACP] + NADP(+) = a 3-oxoacyl-[ACP] + NADPH + H(+) [RHEA:17397]
Member: beta-ketoacyl-[acyl-carrier-protein] synthase I (EC 2.3.1.41); beta-ketoacyl-[acyl-carrier-protein] synthase II (EC 2.3.1.179). Genes: fabF (CRI94_13855, A0A2A8CVH4), fabF (CRI94_09450, A0A2A8CXR4)
  a fatty acyl-[ACP] + malonyl-[ACP] + H(+) = a 3-oxoacyl-[ACP] + holo-[ACP] + CO2 [RHEA:22836]
  (9Z)-hexadecenoyl-[ACP] + malonyl-[ACP] + H(+) = 3-oxo-(11Z)-octadecenoyl-[ACP] + holo-[ACP] + CO2 [RHEA:55040]
Other members. Genes: acpP (CRI94_09445, A0A2A8CYQ4), accB (CRI94_06530, A0A2A8CYS2)
